Chorismate biosynthesis in Amycolatopsis eburnea

Class: Metabolic intermediate biosynthesis. Proteins placed by automatic annotation (unreviewed entries).

Sub-pathway: chorismate from D-erythrose 4-phosphate and phosphoenolpyruvate
Step 1 of 7: 3-deoxy-7-phosphoheptulonate synthase (EC 2.5.1.54). Genes: EIY87_42280 (A0A3R9F2F3), EIY87_06870 (A0A427THM2)
  D-erythrose 4-phosphate + phosphoenolpyruvate + H2O = 7-phospho-2-dehydro-3-deoxy-D-arabino-heptonate + phosphate [RHEA:14717]
Step 2 of 7: 3-dehydroquinate synthase (EC 4.2.3.4). Genes: aroB (EIY87_43770, A0A3R9DX52)
  7-phospho-2-dehydro-3-deoxy-D-arabino-heptonate = 3-dehydroquinate + phosphate [RHEA:21968]
Step 3 of 7: 3-dehydroquinate dehydratase (EC 4.2.1.10). Genes: aroQ (EIY87_43775, A0A427SX28)
  3-dehydroquinate = 3-dehydroshikimate + H2O [RHEA:21096]
Step 5 of 7: shikimate kinase (EC 2.7.1.71). Genes: aroK (EIY87_43765, A0A427SWU4)
  shikimate + ATP = 3-phosphoshikimate + ADP + H(+) [RHEA:13121]
Step 6 of 7: 3-phosphoshikimate 1-carboxyvinyltransferase (EC 2.5.1.19). Genes: aroA (EIY87_28650, A0A3R9DG98)
  3-phosphoshikimate + phosphoenolpyruvate = 5-O-(1-carboxyvinyl)-3-phosphoshikimate + phosphate [RHEA:21256]
Step 7 of 7: chorismate synthase (EC 4.2.3.5). Genes: aroC (EIY87_43760, A0A3R9KE82)
  5-O-(1-carboxyvinyl)-3-phosphoshikimate = chorismate + phosphate [RHEA:21020]
